Organism: Blumeria hordei DH14. Proteins placed by automatic annotation (unreviewed entries).

Sub-pathway: L-kynurenine from L-tryptophan
Step 2 of 2: arylformamidase (EC 3.5.1.9). Genes: BGHDH14_bgh00180 (N1JQJ7)
  N-formyl-L-kynurenine + H2O = L-kynurenine + formate + H(+) [RHEA:13009]

Pathway: L-tryptophan degradation via kynurenine pathway (amino-acid degradation) in Blumeria hordei DH14.
